CD27
Organism: Homo sapiens
Evidence: text mining, prediction, high-throughput screens or automatic expansion of pathway diagrams; not curated as such by hand
Identifier: P26842
Protein name: CD27 antigen

Text-mined or predicted regulation:
- PRDM1 (PR domain zinc finger protein 1) induces transcription of CD27 [ExTRI; PMID 24120360]
- Transcription factors without a cited paper, each regulates transcription of CD27: CEBPA, CTCF, ETS1, FOS, HNF4A, SOX2, STAT1 [PAZAR, DoRothEA confidence D]